One subsystem of EMBL GEMs Fenollaria massiliensis 9401234, a genome-scale metabolic model of Fenollaria massiliensis 9401234: 4 reactions.
The model file names no subsystems; reactions are grouped by the subsystem or pathway that their identifiers have in BiGG, VMH, KEGG or MetaCyc, so a group may be only a fragment of its pathway.

reaction | equation | compartment | EC | gene rule | PMID
Galactosyltransferase LPS O antigen biosynthesis | Undecaprenyl phosphate + UDPgalactose → UMP + Undecaprenyl-diphosphate-galactose | cytosol | - | - | -
Rhamnosyl transferase LPS O antigen biosynthesis | DTDP-L-rhamnose + Undecaprenyl-diphosphate-galactose → DTDP + H+ + Undecaprenyl-diphosphate-galactose-rhamnose | cytosol | - | - | -
Mannosyl transferase LPS O antigen biosynthesis | GDP-D-mannose + Undecaprenyl-diphosphate-galactose-rhamnose → GDP + H+ + Undecaprenyl-diphosphate-galactose-rhamnose-mannose | cytosol | - | - | -
Abequosyl transferase LPS O antigen biosynthesis | Undecaprenyl-diphosphate-galactose-rhamnose-mannose + CDP-abequose → CDP + H+ + Undecaprenyl diphosphate galactose-rhamnose-mannose-abequose | cytosol | - | - | -

Subsystem: Lipopolysaccharide Biosynthesis / Recycling